Pyruvate metabolism in Pseudomonas amygdali pv. aesculi str. 2250
Subsystem of Pseudomonas_syringae_pv._aesculi_str._2250_SEED_model (yw595/SEED), a genome-scale metabolic model of Pseudomonas amygdali pv. aesculi str. 2250. It holds 8 reactions and 10 genes.
The model file names no subsystems; reactions are grouped by the subsystem or pathway that their identifiers have in BiGG, VMH, KEGG or MetaCyc, so a group may be only a fragment of its pathway.

1. (R)-S-Lactoylglutathione methylglyoxal-lyase (isomerizing), EC 4.4.1.5
   (R)-S-Lactoylglutathione ⇌ GSH + 2-Oxopropanal  (cytosol)
   Genes: peg.193

2. L-Malate glyoxylate-lyase (CoA-acetylating), EC 4.1.3.2
   H2O + Acetyl-CoA + Glyoxalate → CoA + H+ + L-Malate  (cytosol)
   Genes: peg.4465

3. (S)-Malate:NADP+ oxidoreductase(oxaloacetate-decarboxylating), EC 1.1.1.39
   NAD + L-Malate → NADH + CO2 + Pyruvate  (cytosol)
   Genes: peg.4879

4. ATP:pyruvate,water phosphotransferase, EC 2.7.9.2
   H2O + ATP + Pyruvate → Phosphate + AMP + Phosphoenolpyruvate + H+  (cytosol)
   Genes: (peg.3546) or (peg.4032)

5. Orthophosphate:oxaloacetate carboxyl-lyase (phosphorylating), EC 4.1.1.31
   Phosphate + Oxaloacetate + 2 H+ ⇌ H2O + CO2 + Phosphoenolpyruvate  (cytosol)
   Genes: peg.118

6. (S)-Malate:NADP+ oxidoreductase(oxaloacetate-decarboxylating), EC 1.1.1.39
   NADP + L-Malate → NADPH + CO2 + Pyruvate  (cytosol)
   Genes: peg.1268

7. (S)-Malate:(acceptor) oxidoreductase, EC 1.1.99.16
   FAD + L-Malate ⇌ Oxaloacetate + FADH2  (cytosol)
   Genes: peg.2253 and peg.519

8. S-(2-Hydroxyacyl)glutathione hydrolase, EC 3.1.2.6
   H2O + (R)-S-Lactoylglutathione → GSH + H+ + D-Lactate  (cytosol)
   Genes: peg.3784